Fatty acid metabolism in Haemonchus placei

Class: Lipid metabolism. Proteins placed by automatic annotation (unreviewed entries).

Other members. Genes: HPLM_LOCUS9914 (A0A3P7UU73)
